Novobiocin biosynthesis - Candidatus Nitricoxidivorans perseverans
KEGG pathway npv00401
Organism: Candidatus Nitricoxidivorans perseverans (Prokaryotes > Bacteria > Betaproteobacteria > Nitricoxidivorans)
Derived from the reference map by orthology, which does not show that the pathway is active here.
Class: Metabolism > Biosynthesis of other secondary metabolites

[Reactions]
- L-Tyrosine <=> 3-(4-Hydroxyphenyl)pyruvate. L-Tyrosine + 2-Oxoglutarate <=> 3-(4-Hydroxyphenyl)pyruvate + L-Glutamate (R00734, EC 2.6.1.57, 2.6.1.9). Catalysed by histidinol-phosphate aminotransferase: hisC (OHM77_04340), hisC (OHM77_12150); aromatic-amino-acid transaminase: OHM77_01835.
- Prephenate => 3-(4-Hydroxyphenyl)pyruvate. Prephenate + NAD+ <=> 3-(4-Hydroxyphenyl)pyruvate + CO2 + NADH + H+ (R01728, EC 1.3.1.12). Catalysed by prephenate dehydrogenase: OHM77_04335.
